Target: Hoxb3
Organism: Rattus norvegicus (translated from human by orthology)
Evidence: text mining, prediction, high-throughput screens or automatic expansion of pathway diagrams; not curated as such by hand
Identifier: F7FL39

Text-mined or predicted regulation:
1. Mafb (Transcription factor MafB) induces transcription of Hoxb3 [GEREDB; PMID 11566863, 9144291]
2. A6HIF1 induces transcription of Hoxb3 [ExTRI; PMID 1582411]
3. A6K7B1 induces transcription of Hoxb3 [GEREDB; PMID 16003909]
4. Arid4b represses transcription of Hoxb3 [GEREDB; PMID 18728284]
5. Egr2 (E3 SUMO-protein ligase EGR2) induces transcription of Hoxb3 [GEREDB; PMID 11923201]
6. Transcription factors without a cited paper, each regulates transcription of Hoxb3: A0A0A0MY02, A0A8I6AEB9, A6JDG0, E2f6, Ikzf1, Irf1, Maz, Meis2, Nr1h2, Smad5, Usf2, Zeb2, Znf740 [ReMap, DoRothEA confidence D]; A0A8I5ZMQ8, Egr1, Spi1 [PAZAR, DoRothEA confidence D]; Irf2 [HOCOMOCO, JASPAR, ReMap, DoRothEA confidence C]; Prdm14, Tal1 [HOCOMOCO, PAZAR, DoRothEA confidence C]; Q6MG87 [ARACNe-GTEx, ReMap, DoRothEA confidence C]; Suz12, Tcf12 [ENCODE-proximal]